A KEGG organism pathway
Organism: Theropithecus gelada (gelada) (Eukaryotes > Animals > Mammals > Primates)
Genes are placed on KEGG's reference pathway by orthology. The organism may not use every step.

Reaction sequence 1:
Step 1: beta-D-Glucose 6-phosphate => D-Glucono-1,5-lactone 6-phosphate. beta-D-Glucose 6-phosphate + NADP+ <=> D-Glucono-1,5-lactone 6-phosphate + NADPH + H+ (R02736, EC 1.1.1.363, 1.1.1.49). Catalysed by glucose-6-phosphate 1-dehydrogenase: G6PD (112615545); hexose-6-phosphate dehydrogenase: H6PD (112636643). Alternatively: beta-D-Glucose 6-phosphate + NAD+ <=> D-Glucono-1,5-lactone 6-phosphate + NADH + H+ (R10907, EC 1.1.1.363). Catalysed by glucose-6-phosphate 1-dehydrogenase: G6PD.
Step 2: D-Glucono-1,5-lactone 6-phosphate => 6-Phospho-D-gluconate. D-Glucono-1,5-lactone 6-phosphate + H2O <=> 6-Phospho-D-gluconate (R02035, EC 3.1.1.31). Catalysed by 6-phosphogluconolactonase: PGLS (112613347); hexose-6-phosphate dehydrogenase: H6PD.
Step 3: 6-Phospho-D-gluconate => D-Ribulose 5-phosphate. 6-Phospho-D-gluconate + NADP+ <=> D-Ribulose 5-phosphate + CO2 + NADPH + H+ (R01528, EC 1.1.1.44). Catalysed by 6-phosphogluconate dehydrogenase: PGD (112632737). Alternatively: 6-Phospho-D-gluconate + NAD+ <=> D-Ribulose 5-phosphate + CO2 + NADH + H+ (R10221, EC 1.1.1.343). Catalysed by 6-phosphogluconate dehydrogenase: PGD.
Step 4: D-Ribulose 5-phosphate <=> D-Xylulose 5-phosphate (R01529, EC 5.1.3.1). Catalysed by ribulose-phosphate 3-epimerase: RPE (112636026).
Step 5: From the product of step 3: D-Ribulose 5-phosphate <=> D-Ribose 5-phosphate. D-Ribose 5-phosphate <=> D-Ribulose 5-phosphate (R01056, EC 5.3.1.6). Catalysed by ribose 5-phosphate isomerase A: RPIA (112605199).
Step 6: D-Ribose 5-phosphate + D-Xylulose 5-phosphate <=> Sedoheptulose 7-phosphate + D-Glyceraldehyde 3-phosphate. Sedoheptulose 7-phosphate + D-Glyceraldehyde 3-phosphate <=> D-Ribose 5-phosphate + D-Xylulose 5-phosphate (R01641, EC 2.2.1.1). Catalysed by transketolase: TKTL1 (112615079), TKT (112618391), TKTL2 (112624673).
Step 7: Sedoheptulose 7-phosphate + D-Glyceraldehyde 3-phosphate <=> D-Erythrose 4-phosphate + D-Fructose 6-phosphate (R08575, EC 2.2.1.2). Catalysed by transaldolase: TALDO1 (112605570).
Step 8: D-Erythrose 4-phosphate + D-Xylulose 5-phosphate <=> D-Fructose 6-phosphate + D-Glyceraldehyde 3-phosphate. D-Fructose 6-phosphate + D-Glyceraldehyde 3-phosphate <=> D-Erythrose 4-phosphate + D-Xylulose 5-phosphate (R01067, EC 2.2.1.1). Catalysed by transketolase: TKTL1, TKT, TKTL2.
Step 9: D-Fructose 6-phosphate <=> alpha-D-Glucose 6-phosphate. alpha-D-Glucose 6-phosphate <=> D-Fructose 6-phosphate (R13199, EC 5.3.1.9). Catalysed by glucose-6-phosphate isomerase: GPI (112611998).
Step 10: alpha-D-Glucose 6-phosphate <=> beta-D-Glucose 6-phosphate (R02739, EC 5.3.1.9). Catalysed by glucose-6-phosphate isomerase: GPI.

Further reactions:
* D-Fructose 6-phosphate => D-Fructose 1,6-bisphosphate. ATP + D-Fructose 6-phosphate <=> ADP + D-Fructose 1,6-bisphosphate (R00756, EC 2.7.1.11). Catalysed by 6-phosphofructokinase 1: PFKP (112617401), PFKL (112620269), PFKM (112634756).
* D-Fructose 1,6-bisphosphate <=> D-Glyceraldehyde 3-phosphate. D-Fructose 1,6-bisphosphate <=> Glycerone phosphate + D-Glyceraldehyde 3-phosphate (R01068, EC 4.1.2.13). Catalysed by fructose-bisphosphate aldolase, class I: 112604485, ALDOB (112608229), ALDOC (112609378).
* D-Ribose 5-phosphate <=> 5-Phospho-alpha-D-ribose 1-diphosphate. ATP + D-Ribose 5-phosphate <=> AMP + 5-Phospho-alpha-D-ribose 1-diphosphate (R01049, EC 2.7.6.1). Catalysed by ribose-phosphate pyrophosphokinase: PRPS1 (112615341), PRPS2 (112616131), PRPS1L1 (112621083).
* D-Fructose 1,6-bisphosphate => D-Fructose 6-phosphate. D-Fructose 1,6-bisphosphate + H2O <=> D-Fructose 6-phosphate + Orthophosphate (R00762, EC 3.1.3.11). Catalysed by fructose-1,6-bisphosphatase I: FBP1 (112607899), FBP2 (112608177).
* alpha-D-Glucose 6-phosphate <=> beta-D-Fructose 6-phosphate (R02740, EC 5.3.1.9). Catalysed by glucose-6-phosphate isomerase: GPI.
* D-Gluconic acid => 6-Phospho-D-gluconate. ATP + D-Gluconic acid <=> ADP + 6-Phospho-D-gluconate (R01737, EC 2.7.1.12). Catalysed by gluconokinase: IDNK (112608106).
* D-Glycerate => 2-Phospho-D-glycerate. D-Glycerate + ATP <=> 2-Phospho-D-glycerate + ADP (R08572, EC 2.7.1.165). Catalysed by glycerate 2-kinase: GLYCTK (112619673).
* D-Glucono-1,5-lactone => D-Gluconic acid. D-Glucono-1,5-lactone + H2O <=> D-Gluconic acid (R01519, EC 3.1.1.17). Catalysed by gluconolactonase: RGN (112615813).
* D-Ribose <=> D-Ribose 5-phosphate. ATP + D-Ribose <=> ADP + D-Ribose 5-phosphate (R01051, EC 2.7.1.15). Catalysed by ribokinase: RBKS (112636995).
* alpha-D-Ribose 1-phosphate <=> D-Ribose 5-phosphate (R01057, EC 5.4.2.2, 5.4.2.7). Catalysed by phosphoglucomutase: PGM1 (112621129); phosphoglucomutase / phosphopentomutase: PGM2 (112624905).
* Sedoheptulose => Sedoheptulose 7-phosphate. ATP + Sedoheptulose <=> ADP + Sedoheptulose 7-phosphate (R01844, EC 2.7.1.14). Catalysed by sedoheptulokinase: SHPK (112610311).
* 2-Deoxy-D-ribose 1-phosphate <=> 2-Deoxy-D-ribose 5-phosphate (R02749, EC 5.4.2.7). Catalysed by phosphoglucomutase / phosphopentomutase: PGM2.
* 2-Deoxy-D-ribose 5-phosphate <=> D-Glyceraldehyde 3-phosphate. 2-Deoxy-D-ribose 5-phosphate <=> D-Glyceraldehyde 3-phosphate + Acetaldehyde (R01066, EC 4.1.2.4). Catalysed by deoxyribose-phosphate aldolase: DERA (112634414).
* Deoxyribose <=> 2-Deoxy-D-ribose 5-phosphate. 2-Deoxy-D-ribose 5-phosphate + ADP <=> Deoxyribose + ATP (R02750, EC 2.7.1.15). Catalysed by ribokinase: RBKS.

Name of this pathway: Pentose phosphate pathway - Theropithecus gelada (gelada)
KEGG pathway tge00030
Class: Metabolism > Carbohydrate metabolism

The pentose phosphate pathway is a process of glucose turnover that produces NADPH as reducing equivalents and pentoses as essential parts of nucleotides. There are two different phases in the pathway. One is irreversible oxidative phase in which glucose-6P is converted to ribulose-5P by oxidative decarboxylation, and NADPH is generated. The other is reversible non-oxidative phase in which phosphorylated sugars are interconverted to generate xylulose-5P, ribulose-5P, and ribose-5P. Phosphoribosyl pyrophosphate (PRPP) formed from ribose-5P is an activated compound used in the biosynthesis of histidine and purine/pyrimidine nucleotides. This pathway map also shows the Entner-Doudoroff pathway where 6-P-gluconate is dehydrated and then cleaved into pyruvate and glyceraldehyde-3P.

Modules complete in this genome:
* Pentose phosphate pathway (Pentose phosphate cycle) (M00004)
* PRPP biosynthesis, ribose-5P => PRPP (M00005)
* Pentose phosphate pathway, oxidative phase, glucose-6P => ribulose-5P (M00006)
* Pentose phosphate pathway, non-oxidative phase, fructose-6P => ribose-5P (M00007)
